MapMan bin: RNA biosynthesis > RNA polymerase II-dependent transcription > transcription initiation > TFIIf basal transcription factor heterodimer > subunit alpha
Species: Vanilla planifolia
Database: MapMan bin assignment (PLAZA 5.0)
Identifier: 15.3.3.4.1
Parent bin: RNA biosynthesis > RNA polymerase II-dependent transcription > transcription initiation > TFIIf basal transcription factor heterodimer

Genes assigned to this bin (2):
- HPP92_001629
- HPP92_001646
